Organism: Zostera marina
Source: MapMan bin assignment (PLAZA 5.0)

Genes assigned to this bin (1):
- Zosma03g16880

MapMan bin: Solute transport > carrier-mediated transport > choline transporter (CHER/CTL1)
Identifier: 24.2.25
Parent bin: Solute transport > carrier-mediated transport
